A KEGG organism pathway
Organism: Tribolium castaneum (red flour beetle) (Eukaryotes > Animals > Insects > Coleoptera)
Derived from the reference map by orthology, which does not show that the pathway is active here.

## Interactions and regulation (reference wiring, genes placed by orthology)
* fj inhibits ds.
* ds binds ft.
* ft indirectly inhibits dachs.
* ft activates ex.
* dachs inhibits wts.
* wts inhibits yki by phosphorylation.
* ex binds Mer.
* ex activates hpo.
* Mer binds kibra.
* Mer activates sav.
* kibra activates sav.
* hpo activates wts and mats by phosphorylation.
* ed binds ed.
* ed binds Arp1.
* Arp1 indirectly inhibits wts.
* dco activates ft by phosphorylation.
* lft activates ft.
* l(2)gl inhibits aPKC.
* aPKC indirectly activates Rassf.
* Rassf inhibits hpo.
* egr activates wgn.
* wgn indirectly activates bsk.
* bsk indirectly inhibits wts.
* Gug binds ft.
* app indirectly activates dachs.
* fj activates ft.
* The complex of yki + scalloped induces expression of CycE, ex, kibra, fj, crb, dally, wg, 103313241 [VN] and Krn.
* crb binds crb.
* crb activates ex.
* jub inhibits sav and wts.
* l(2)gl indirectly inhibits yki.

## Genes
* lft (660913): LIX1-like protein [K16673]
* fj (662011): extracellular serine/threonine protein kinase four-jointed [K16674]
* ds (662006): protein dachsous [K16507]
* ft (659713): cadherin-related tumor suppressor [K16669]
* dco (661388): casein kinase I isoform delta-A [K08960; EC 2.7.11.1]
* Gug (656772): arginine-glutamic acid dipeptide repeats protein [K05628]
* app (655060): palmitoyltransferase ZDHHC18 [K16675; EC 2.3.1.225]
* Zyx (656358): lipoma-preferred partner homolog [K16676]
* dachs (657914): myosin 20 [K16677]
* l(2)gl (655235): lethal(2) giant larvae protein homolog 1 [K06094]
* aPKC (663080): atypical protein kinase C [K06069; EC 2.7.11.13]
* Rassf (658338): uncharacterized LOC658338 [K09851]
* mts (662352): serine/threonine-protein phosphatase 2A catalytic subunit beta isoform [K04382; EC 3.1.3.16]
* 656557: serine/threonine-protein phosphatase 2A 65 kDa regulatory subunit A alpha isoform [K03456]
* Pp2A-29B (641602): protein phosphatase 2, regulatory subunit A, alpha isoform [K03456]
* tws (659477): protein phosphatase PP2A 55 kDa regulatory subunit [K04354]
* egr (661208): protein eiger [K16678]
* wgn (664119): tumor necrosis factor receptor superfamily member wengen [K16679]
* bsk (663836): basket [K04440; EC 2.7.11.24]
* ed (658147): hemicentin-2 [K16680]
* Arp1 (659219): actin related protein 1 [K05692]
* crb (659222): protein crumbs [K16681]
* 661284: partitioning defective 3 homolog B [K04237]
* par-6 (663154): partitioning defective 6 homolog beta [K06093]
* sdt (663614): MAGUK p55 subfamily member 5-A [K06091]
* 661350: patj homolog [K06095]
* 664529: patj homolog [K06095]
* jub (655600): LIM domain-containing protein jub [K16682]
* scrib (659629): protein lap4-like [K16175]
* dlg1 (663521): disks large 1 tumor suppressor protein [K12076]
* Dlg5 (664191): disks large homolog 5 [K24050]
* ex (659267): protein expanded [K16683]
* Mer (660939): merlin [K16684]
* kibra (663662): protein kibra [K16685]
* hpo (658552): serine/threonine-protein kinase 3 [K04412]
* sav (659660): protein salvador homolog 1 [K16686]
* wts (661996): serine/threonine-protein kinase Warts [K08791; EC 2.7.11.1]
* mats (660452): MOB kinase activator 1B [K06685]
* yki (659065): transcriptional coactivator YAP1-A [K16687]
* 14-3-3zeta (660150): 14-3-3 protein zeta [K16197]
* 14-3-3epsilon (658219): 14-3-3 protein epsilon [K06630]
* 659927: protein mothers against dpp [K04676]
* Mad (659654): protein mothers against dpp [K04676]
* SMADx (100141526): protein mothers against dpp [K04676]
* scalloped (658922): scalloped [K09448]
* hth (641464): homothorax [K16672]
* CycE (657290): uncharacterized LOC657290 [K06626]
* dally (656854): division abnormally delayed protein [K02306]
* wg (656348): wingless [K03209]
* 103313241: uncharacterized LOC103313241 [K16690]
* Krn (100141824): uncharacterized LOC100141824 [K16691]

Name of this pathway: Hippo signaling pathway - fly - Tribolium castaneum (red flour beetle)
KEGG pathway tca04391
Class: Environmental Information Processing > Signal transduction
